Terpenoid backbone biosynthesis - Veillonella rogosae
KEGG pathway vrg00900
Organism: Veillonella rogosae (Prokaryotes > Bacteria > other Bacillota > Veillonella)
Derived from the reference map by orthology, which does not show that the pathway is active here.
Class: Metabolism > Metabolism of terpenoids and polyketides

Terpenoids, also known as isoprenoids, are a large class of natural products consisting of isoprene (C5) units. There are two biosynthetic pathways, the mevalonate pathway and the non-mevalonate pathway or the MEP/DOXP pathway, for the terpenoid building blocks: isopentenyl diphosphate (IPP) and dimethylallyl diphosphate (DMAPP). The action of prenyltransferases then generates higher-order building blocks: geranyl diphosphate (GPP), farsenyl diphosphate (FPP), and geranylgeranyl diphosphate (GGPP), which are the precursors of monoterpenoids (C10), sesquiterpenoids (C15), and diterpenoids (C20), respectively. Condensation of these building blocks gives rise to the precursors of sterols (C30) and carotenoids (C40). The MEP/DOXP pathway is absent in higher animals and fungi, but in green plants the MEP/DOXP and mevalonate pathways co-exist in separate cellular compartments. The MEP/DOXP pathway, operating in the plastids, is responsible for the formation of essential oil monoterpenes and linalyl acetate, some sesquiterpenes, diterpenes, and carotenoids and phytol. The mevalonate pathway, operating in the cytosol, gives rise to triterpenes, sterols, and most sesquiterpenes.

C5 isoprenoid biosynthesis, non-mevalonate pathway (module M00096, partly present):
1. D-Glyceraldehyde 3-phosphate + Pyruvate <=> 1-Deoxy-D-xylulose 5-phosphate. Reaction R05636. No gene is listed for this step.
2. 1-Deoxy-D-xylulose 5-phosphate => 2-C-Methyl-D-erythritol 4-phosphate. 2-C-Methyl-D-erythritol 4-phosphate + NADP+ <=> 1-Deoxy-D-xylulose 5-phosphate + NADPH + H+ (R05688, EC 1.1.1.267). Catalysed by 1-deoxy-D-xylulose-5-phosphate reductoisomerase: OKW85_05145.
3. 2-C-Methyl-D-erythritol 4-phosphate => 4-(Cytidine 5'-diphospho)-2-C-methyl-D-erythritol. 2-C-Methyl-D-erythritol 4-phosphate + CTP <=> 4-(Cytidine 5'-diphospho)-2-C-methyl-D-erythritol + Diphosphate (R05633, EC 2.7.7.60). Catalysed by 2-C-methyl-D-erythritol 4-phosphate cytidylyltransferase: OKW85_00155, OKW85_06100; 2-C-methyl-D-erythritol 4-phosphate cytidylyltransferase / 2-C-methyl-D-erythritol 2,4-cyclodiphosphate synthase: ispD (OKW85_04370).
4. 4-(Cytidine 5'-diphospho)-2-C-methyl-D-erythritol => 2-Phospho-4-(cytidine 5'-diphospho)-2-C-methyl-D-erythritol. 4-(Cytidine 5'-diphospho)-2-C-methyl-D-erythritol + ATP <=> 2-Phospho-4-(cytidine 5'-diphospho)-2-C-methyl-D-erythritol + ADP (R05634, EC 2.7.1.148). Catalysed by 4-diphosphocytidyl-2-C-methyl-D-erythritol kinase: ispE (OKW85_08085).
5. 2-Phospho-4-(cytidine 5'-diphospho)-2-C-methyl-D-erythritol => 2-C-Methyl-D-erythritol 2,4-cyclodiphosphate. 2-Phospho-4-(cytidine 5'-diphospho)-2-C-methyl-D-erythritol <=> 2-C-Methyl-D-erythritol 2,4-cyclodiphosphate + CMP (R05637, EC 4.6.1.12). Catalysed by 2-C-methyl-D-erythritol 4-phosphate cytidylyltransferase / 2-C-methyl-D-erythritol 2,4-cyclodiphosphate synthase: ispD.
6. 2-C-Methyl-D-erythritol 2,4-cyclodiphosphate => 1-Hydroxy-2-methyl-2-butenyl 4-diphosphate. 2-C-Methyl-D-erythritol 2,4-cyclodiphosphate + 2 Reduced ferredoxin <=> 1-Hydroxy-2-methyl-2-butenyl 4-diphosphate + H2O + 2 Oxidized ferredoxin (R08689, EC 1.17.7.1). Catalysed by (E)-4-hydroxy-3-methylbut-2-enyl-diphosphate synthase: ispG (OKW85_05135). Alternatively: 1-Hydroxy-2-methyl-2-butenyl 4-diphosphate + H2O + Oxidized flavodoxin <=> 2-C-Methyl-D-erythritol 2,4-cyclodiphosphate + Reduced flavodoxin (R10859, EC 1.17.7.3). Catalysed by (E)-4-hydroxy-3-methylbut-2-enyl-diphosphate synthase: ispG.
7. 1-Hydroxy-2-methyl-2-butenyl 4-diphosphate => Isopentenyl diphosphate. Reaction R05884. No gene is listed for this step.
8. Isopentenyl diphosphate <=> Dimethylallyl diphosphate. Reaction R01123. No gene is listed for this step.

C10-C20 isoprenoid biosynthesis, bacteria (module M00364, partly present):
1. Dimethylallyl diphosphate + Isopentenyl diphosphate => Geranyl diphosphate. Dimethylallyl diphosphate + Isopentenyl diphosphate <=> Diphosphate + Geranyl diphosphate (R01658, EC 2.5.1.1). Catalysed by geranylgeranyl diphosphate synthase, type II: OKW85_04860.
2. Geranyl diphosphate + Isopentenyl diphosphate => trans,trans-Farnesyl diphosphate. Geranyl diphosphate + Isopentenyl diphosphate <=> Diphosphate + trans,trans-Farnesyl diphosphate (R02003, EC 2.5.1.10). Catalysed by geranylgeranyl diphosphate synthase, type II: OKW85_04860.
3. trans,trans-Farnesyl diphosphate + Isopentenyl diphosphate => Geranylgeranyl diphosphate. trans,trans-Farnesyl diphosphate + Isopentenyl diphosphate <=> Diphosphate + Geranylgeranyl diphosphate (R02061, EC 2.5.1.29). Catalysed by geranylgeranyl diphosphate synthase, type II: OKW85_04860.

Further reactions:
* Acetyl-CoA <=> Acetoacetyl-CoA. 2 Acetyl-CoA <=> CoA + Acetoacetyl-CoA (R00238, EC 2.3.1.9). Catalysed by acetyl-CoA C-acetyltransferase: OKW85_06220.
* trans,trans-Farnesyl diphosphate => di-trans,poly-cis-Undecaprenyl diphosphate. trans,trans-Farnesyl diphosphate + 8 Isopentenyl diphosphate <=> di-trans,poly-cis-Undecaprenyl diphosphate + 8 Diphosphate (R06447, EC 2.5.1.31). Catalysed by undecaprenyl diphosphate synthase: OKW85_05155.
